Organism: Azorhizobium caulinodans ORS 571. Proteins placed by automatic annotation (unreviewed entries).

Sub-pathway: chorismate from D-erythrose 4-phosphate and phosphoenolpyruvate
Step 2 of 7: 3-dehydroquinate synthase (EC 4.2.3.4). Genes: aroB (AZC_4489, A8HYQ8)
  7-phospho-2-dehydro-3-deoxy-D-arabino-heptonate = 3-dehydroquinate + phosphate [RHEA:21968]
Step 3 of 7: 3-dehydroquinate dehydratase (EC 4.2.1.10). Genes: aroQ (AZC_1447, A8HX03)
  3-dehydroquinate = 3-dehydroshikimate + H2O [RHEA:21096]
Step 5 of 7: shikimate kinase (EC 2.7.1.71). Genes: aroK (AZC_4488, A8HYQ5)
  shikimate + ATP = 3-phosphoshikimate + ADP + H(+) [RHEA:13121]
Step 6 of 7: 3-phosphoshikimate 1-carboxyvinyltransferase (EC 2.5.1.19). Genes: aroA (AZC_3931, A8IKN4)
  3-phosphoshikimate + phosphoenolpyruvate = 5-O-(1-carboxyvinyl)-3-phosphoshikimate + phosphate [RHEA:21256]

Pathway: chorismate biosynthesis (metabolic intermediate biosynthesis) in Azorhizobium caulinodans ORS 571.
